Organism: Ceratophyllum demersum
Source: MapMan bin assignment (PLAZA 5.0)

Genes assigned to this bin (2):
- CDE06G0455
- CDE08G1463

MapMan bin: Carbohydrate metabolism > starch metabolism > degradation > dephosphorylation > phosphoglucan phosphatase (SEX4)
Identifier: 3.2.3.2.1
Parent bin: Carbohydrate metabolism > starch metabolism > degradation > dephosphorylation
